Organism: Corynebacterium falsenii. Proteins placed by automatic annotation (unreviewed entries).

Sub-pathway: 2-oxobutanoate from L-threonine
Step 1 of 1: threonine ammonia-lyase (EC 4.3.1.19). Genes: ilvA (D3M95_05835, A0A418Q6V9)
  L-threonine = 2-oxobutanoate + NH4(+) [RHEA:22108]

Sub-pathway: L-isoleucine from 2-oxobutanoate
Step 1 of 4: acetolactate synthase (EC 2.2.1.6). Genes: D3M95_05970 (A0A418Q710), D3M95_05975 (A0A418Q720), D3M95_07190 (A0A418Q733)
  2 pyruvate + H(+) = (2S)-2-acetolactate + CO2 [RHEA:25249]
Step 2 of 4: ketol-acid reductoisomerase (NADP(+)) (EC 1.1.1.86); ketol-acid reductoisomerase [NAD(P)(+)] (EC 1.1.1.383). Genes: ilvC (D3M95_05980, A0A418Q6V7)
  (2R)-2,3-dihydroxy-3-methylbutanoate + NADP(+) = (2S)-2-acetolactate + NADPH + H(+) [RHEA:22068]
  (2R,3R)-2,3-dihydroxy-3-methylpentanoate + NADP(+) = (S)-2-ethyl-2-hydroxy-3-oxobutanoate + NADPH + H(+) [RHEA:13493]
Step 3 of 4: dihydroxy-acid dehydratase (EC 4.2.1.9). Genes: ilvD (D3M95_05955, A0A418Q796)
  (2R,3R)-2,3-dihydroxy-3-methylpentanoate = (S)-3-methyl-2-oxopentanoate + H2O [RHEA:27694]
  (2R)-2,3-dihydroxy-3-methylbutanoate = 3-methyl-2-oxobutanoate + H2O [RHEA:24809]
Step 4 of 4: branched-chain-amino-acid transaminase (EC 2.6.1.42). Genes: D3M95_05045 (A0A418Q7F5)
  L-valine + 2-oxoglutarate = 3-methyl-2-oxobutanoate + L-glutamate [RHEA:24813]
  L-leucine + 2-oxoglutarate = 4-methyl-2-oxopentanoate + L-glutamate [RHEA:18321]
  L-isoleucine + 2-oxoglutarate = (S)-3-methyl-2-oxopentanoate + L-glutamate [RHEA:24801]

Pathway: L-isoleucine biosynthesis (amino-acid biosynthesis) in Corynebacterium falsenii.
